Calvin cycle in Acidiphilium cryptum JF-5

Class: Carbohydrate biosynthesis. Proteins placed by automatic annotation (unreviewed entries).

Member: fructose-bisphosphate aldolase (EC 4.1.2.13). Genes: Acry_0823 (A5FWR0)
  beta-D-fructose 1,6-bisphosphate = D-glyceraldehyde 3-phosphate + dihydroxyacetone phosphate [RHEA:14729]
